Pathway: Teichoic acid biosynthesis - Bacillus safensis
KEGG pathway bsaf00552
Organism: Bacillus safensis (Prokaryotes > Bacteria > Bacilli > Bacillus)
The steps and any description are KEGG's general ones. This genome's genes are matched to them by orthology.
Class: Metabolism > Glycan biosynthesis and metabolism

Teichoic acids (TAs) are a class of cell surface glycopolymers found in the cell wall of Gram-positive bacteria. They are anionic polymers consisting of glycerol phosphate (GroP) or ribitol phosphate (RboP) repeat units linked by phosphodiester bonds. There are two types of teichoic acids: wall teichoic acid (WTA), which is attached to peptidoglycan by a disaccharide linkage unit, and lipoteichoic acid (LTA), which is attached to the plasma membrane by the Glc-DAG anchor. The repat units of both WTA and LTA may further be modified by glycosyl residues and/or D-alanine esters, generating structural variations.

## Reactions
  di-trans,poly-cis-Undecaprenyl diphosphate => di-trans,poly-cis-Undecaprenyl phosphate. di-trans,poly-cis-Undecaprenyl diphosphate + H2O <=> di-trans,poly-cis-Undecaprenyl phosphate + Orthophosphate (R05627, EC 3.6.1.27). Catalysed by undecaprenyl-diphosphatase: BSL056_15745; undecaprenyl-diphosphatase: BSL056_18165, BSL056_09455.
  UDP-N-acetyl-D-glucosamine + di-trans,poly-cis-Undecaprenyl phosphate => beta-GlcNAc-P-undecaprenol. UDP-N-acetyl-D-glucosamine + di-trans,poly-cis-Undecaprenyl phosphate <=> UDP + beta-GlcNAc-P-undecaprenol (R12808). Catalysed by lipoteichoic acid polyisoprenyl-phosphate beta-N-acetylglucosaminyltransferase: BSL056_04165.
  beta-GlcNAc-P-undecaprenol + Polyglycerolphosphate lipoteichoic acid => (DAG)1 (Glc)2 (GlcNAc)1 (Gro)2 (*)1 (P)2. n beta-GlcNAc-P-undecaprenol + Polyglycerolphosphate lipoteichoic acid <=> n di-trans,poly-cis-Undecaprenyl phosphate + G13185 (R12811). Catalysed by lipoteichoic acid glycosylation protein: BSL056_04170.
  D-Alanine + (DAG)1 (Glc)2 (GlcNAc)1 (Gro)2 (*)1 (P)2 => (Ala)1 (DAG)1 (Glc)2 (GlcNAc)1 (Gro)2 (*)1 (P)2. ATP + D-Alanine + G13185 <=> AMP + Diphosphate + G13186 (R12812, EC 6.1.1.13). Catalysed by D-alanine--poly(phosphoribitol) ligase subunit 1: BSL056_13830; membrane protein involved in D-alanine export: BSL056_13825; D-alanine transfer protein: BSL056_13815; D-alanine--poly(phosphoribitol) ligase subunit 2: BSL056_13820.
  D-Alanine + (DAG)1 (Gal)2 (Glc)1 (Gro)2 (*)1 (P)2 => (Ala)1 (DAG)1 (Gal)2 (Glc)1 (Gro)2 (*)1 (P)2. ATP + D-Alanine + G13192 <=> AMP + Diphosphate + G13193 (R12904, EC 6.1.1.13). Catalysed by D-alanine--poly(phosphoribitol) ligase subunit 1: BSL056_13830; membrane protein involved in D-alanine export: BSL056_13825; D-alanine transfer protein: BSL056_13815; D-alanine--poly(phosphoribitol) ligase subunit 2: BSL056_13820.
  UDP-N-acetyl-D-glucosamine + di-trans,poly-cis-Undecaprenyl phosphate => N-Acetyl-alpha-D-glucosaminyl-diphospho-ditrans,octacis-undecaprenol. UDP-N-acetyl-D-glucosamine + di-trans,poly-cis-Undecaprenyl phosphate <=> N-Acetyl-alpha-D-glucosaminyl-diphospho-ditrans,octacis-undecaprenol + UMP (R12859, EC 2.7.8.33). Catalysed by UDP-GlcNAc:undecaprenyl-phosphate/decaprenyl-phosphate GlcNAc-1-phosphate transferase: BSL056_17745.
  N-Acetyl-alpha-D-glucosaminyl-diphospho-ditrans,octacis-undecaprenol + UDP-N-acetyl-D-mannosamine => N-Acetyl-beta-D-mannosaminyl-(1->4)-N-acetyl-alpha-D-glucosaminyl-diphospho-ditrans,octacis-undecaprenol. UDP-N-acetyl-D-mannosamine + N-Acetyl-alpha-D-glucosaminyl-diphospho-ditrans,octacis-undecaprenol <=> N-Acetyl-beta-D-mannosaminyl-(1->4)-N-acetyl-alpha-D-glucosaminyl-diphospho-ditrans,octacis-undecaprenol + UDP (R06129, EC 2.4.1.187). Catalysed by N-acetylglucosaminyldiphosphoundecaprenol N-acetyl-beta-D-mannosaminyltransferase: BSL056_17870.
  N-Acetyl-beta-D-mannosaminyl-(1->4)-N-acetyl-alpha-D-glucosaminyl-diphospho-ditrans,octacis-undecaprenol + CDP-glycerol => 4-O-[(2R)-1-Glycerophospho]-N-acetyl-beta-D-mannosaminyl-(1->4)-N-acetyl-alpha-D-glucosaminyl-diphospho-ditrans,octacis-undecaprenol. CDP-glycerol + N-Acetyl-beta-D-mannosaminyl-(1->4)-N-acetyl-alpha-D-glucosaminyl-diphospho-ditrans,octacis-undecaprenol <=> CMP + 4-O-[(2R)-1-Glycerophospho]-N-acetyl-beta-D-mannosaminyl-(1->4)-N-acetyl-alpha-D-glucosaminyl-diphospho-ditrans,octacis-undecaprenol (R12860, EC 2.7.8.44). Catalysed by teichoic acid glycerol-phosphate primase: BSL056_17875.
  CDP-glycerol + 4-O-[(2R)-1-Glycerophospho]-N-acetyl-beta-D-mannosaminyl-(1->4)-N-acetyl-alpha-D-glucosaminyl-diphospho-ditrans,octacis-undecaprenol => PolyGroP-WTA. n CDP-glycerol + 4-O-[(2R)-1-Glycerophospho]-N-acetyl-beta-D-mannosaminyl-(1->4)-N-acetyl-alpha-D-glucosaminyl-diphospho-ditrans,octacis-undecaprenol <=> n CMP + PolyGroP-WTA (R12861, EC 2.7.8.12). Catalysed by CDP-glycerol glycerophosphotransferase: BSL056_17855.
  PolyGroP-WTA + UDP-D-glucose => alpha-Glycosylated WTA. n UDP-D-glucose + PolyGroP-WTA <=> n UDP + alpha-Glycosylated WTA (R12862, EC 2.4.1.52). Catalysed by poly(glycerol-phosphate) alpha-glucosyltransferase: BSL056_17860.
  D-Alanine + alpha-Glycosylated WTA => (Ala)1 (Glc)1 (GlcNAc)1 (Gro)2 (ManNAc)1 (*)1 (P)2 (PP-Und)1. ATP + D-Alanine + alpha-Glycosylated WTA <=> AMP + Diphosphate + G13180 (R12863, EC 6.1.1.13). Catalysed by D-alanine--poly(phosphoribitol) ligase subunit 1: BSL056_13830; membrane protein involved in D-alanine export: BSL056_13825; D-alanine transfer protein: BSL056_13815; D-alanine--poly(phosphoribitol) ligase subunit 2: BSL056_13820.
  D-Alanine + beta-Glycosylated WTA => (Ala)1 (Glc)1 (GlcNAc)1 (Gro)1 (ManNAc)1 (Rib-ol)2 (*)1 (P)3 (PP-Und)1. ATP + D-Alanine + beta-Glycosylated WTA <=> AMP + Diphosphate + G13171 (R12867, EC 6.1.1.13). Catalysed by D-alanine--poly(phosphoribitol) ligase subunit 1: BSL056_13830; membrane protein involved in D-alanine export: BSL056_13825; D-alanine transfer protein: BSL056_13815; D-alanine--poly(phosphoribitol) ligase subunit 2: BSL056_13820.
  D-Alanine + alpha-O-GlcNAcylated WTA => (Ala)1 (GlcNAc)2 (Gro)2 (ManNAc)1 (Rib-ol)1 (*)1 (P)3 (PP-Und)1. ATP + D-Alanine + alpha-O-GlcNAcylated WTA <=> AMP + Diphosphate + G13175 (R12871, EC 6.1.1.13). Catalysed by D-alanine--poly(phosphoribitol) ligase subunit 1: BSL056_13830; membrane protein involved in D-alanine export: BSL056_13825; D-alanine transfer protein: BSL056_13815; D-alanine--poly(phosphoribitol) ligase subunit 2: BSL056_13820.
  D-Alanine + beta-O-GlcNAcylated WTA => (Ala)1 (GlcNAc)2 (Gro)2 (ManNAc)1 (Rib-ol)1 (*)1 (P)3 (PP-Und)1. ATP + D-Alanine + beta-O-GlcNAcylated WTA <=> AMP + Diphosphate + G13177 (R12873, EC 6.1.1.13). Catalysed by D-alanine--poly(phosphoribitol) ligase subunit 1: BSL056_13830; membrane protein involved in D-alanine export: BSL056_13825; D-alanine transfer protein: BSL056_13815; D-alanine--poly(phosphoribitol) ligase subunit 2: BSL056_13820.
  D-Alanine + (GlcNAc)2 (Gro)2 (ManNAc)1 (Rib-ol)1 (*)1 (P)3 (PP-Und)1 => (Ala)1 (GlcNAc)2 (Gro)2 (ManNAc)1 (Rib-ol)1 (*)1 (P)3 (PP-Und)1. ATP + D-Alanine + G13178 <=> AMP + Diphosphate + G13179 (R12875, EC 6.1.1.13). Catalysed by D-alanine--poly(phosphoribitol) ligase subunit 1: BSL056_13830; membrane protein involved in D-alanine export: BSL056_13825; D-alanine transfer protein: BSL056_13815; D-alanine--poly(phosphoribitol) ligase subunit 2: BSL056_13820.
  UDP-D-glucose + 1,2-Diacyl-sn-glycerol => beta-Glc-DAG. UDP-D-glucose + 1,2-Diacyl-sn-glycerol <=> UDP + beta-Glc-DAG (R12898, EC 2.4.1.315). Catalysed by processive 1,2-diacylglycerol beta-glucosyltransferase: BSL056_10820.
  UDP-D-glucose + beta-Glc-DAG => Glc2-DAG. UDP-D-glucose + beta-Glc-DAG <=> UDP + Glc2-DAG (R12899, EC 2.4.1.315). Catalysed by processive 1,2-diacylglycerol beta-glucosyltransferase: BSL056_10820.
  Phosphatidylglycerol + Glc2-DAG => GroP-Glc2DAG. Phosphatidylglycerol + Glc2-DAG <=> 1,2-Diacyl-sn-glycerol + GroP-Glc2DAG (R12900, EC 2.7.8.20). Catalysed by lipoteichoic acid synthase: BSL056_04430, BSL056_03790, BSL056_12265, BSL056_16790.
  Phosphatidylglycerol + GroP-Glc2DAG => Polyglycerolphosphate lipoteichoic acid. n Phosphatidylglycerol + GroP-Glc2DAG <=> n 1,2-Diacyl-sn-glycerol + Polyglycerolphosphate lipoteichoic acid (R12901). Catalysed by lipoteichoic acid synthase: BSL056_04430, BSL056_03790, BSL056_12265, BSL056_16790.
  Phosphatidylglycerol + GroP-Gal-Glc-DAG => Polyglycerolphosphate lipoteichoic acid. n Phosphatidylglycerol + GroP-Gal-Glc-DAG <=> n 1,2-Diacyl-sn-glycerol + Polyglycerolphosphate lipoteichoic acid (R12813). Catalysed by lipoteichoic acid synthase: BSL056_04430, BSL056_03790, BSL056_12265, BSL056_16790.

## Other genes on the map
  BSL056_17820: LytR family transcriptional regulator [K01005; EC 2.7.8.-]
  BSL056_17740: LytR family transcriptional regulator [K01005; EC 2.7.8.-]
  BSL056_17975: LytR family transcriptional regulator [K01005; EC 2.7.8.-]
  BSL056_05210: LytR family transcriptional regulator [K01005; EC 2.7.8.-]
